Pathway: Lipoic acid metabolism - Pseudooceanicola algae
KEGG pathway palw00785
Organism: Pseudooceanicola algae (Prokaryotes > Bacteria > Alphaproteobacteria > Pseudooceanicola)
Projected from a reference pathway through KEGG orthologs, so not all of it need apply to this organism.
Class: Metabolism > Metabolism of cofactors and vitamins

[Pyruvate oxidation, pyruvate => acetyl-CoA (module M00307, complete in this genome)]
Step 1: Pyruvate + Thiamin diphosphate => 2-(alpha-Hydroxyethyl)thiamine diphosphate. Pyruvate + Thiamin diphosphate <=> 2-(alpha-Hydroxyethyl)thiamine diphosphate + CO2 (R00014, EC 1.2.4.1). Catalysed by pyruvate dehydrogenase E1 component subunit alpha: acoA (PSAL_011420); pyruvate dehydrogenase E1 component subunit beta: dxs_1 (PSAL_011430).
Step 2: 2-(alpha-Hydroxyethyl)thiamine diphosphate + Enzyme N6-(lipoyl)lysine <=> [Dihydrolipoyllysine-residue acetyltransferase] S-acetyldihydrolipoyllysine + Thiamin diphosphate (R03270, EC 1.2.4.1). Catalysed by pyruvate dehydrogenase E1 component subunit alpha: acoA; pyruvate dehydrogenase E1 component subunit beta: dxs_1.
Step 3: [Dihydrolipoyllysine-residue acetyltransferase] S-acetyldihydrolipoyllysine => Acetyl-CoA + Enzyme N6-(dihydrolipoyl)lysine. Acetyl-CoA + Enzyme N6-(dihydrolipoyl)lysine <=> CoA + [Dihydrolipoyllysine-residue acetyltransferase] S-acetyldihydrolipoyllysine (R02569, EC 2.3.1.12). Catalysed by pyruvate dehydrogenase E2 component (dihydrolipoyllysine-residue acetyltransferase): pdhC (PSAL_011440).
- Alternative to steps 1-3: Pyruvate => Acetyl-CoA. Pyruvate + CoA + NAD+ <=> Acetyl-CoA + CO2 + NADH + H+ (R00209, EC 1.2.1.104). Catalysed by pyruvate dehydrogenase E1 component subunit alpha: acoA; pyruvate dehydrogenase E1 component subunit beta: dxs_1; dihydrolipoyl dehydrogenase: lpd (PSAL_011100), lpd3 (PSAL_019160); pyruvate dehydrogenase E2 component (dihydrolipoyllysine-residue acetyltransferase): pdhC.
Step 4: Enzyme N6-(dihydrolipoyl)lysine <=> Enzyme N6-(lipoyl)lysine. Enzyme N6-(dihydrolipoyl)lysine + NAD+ <=> Enzyme N6-(lipoyl)lysine + NADH + H+ (R07618, EC 1.8.1.4). Catalysed by dihydrolipoyl dehydrogenase: lpd, lpd3.

[Lipoic acid biosynthesis, plants and bacteria, octanoyl-ACP => dihydrolipoyl-E2/H (module M00881, complete in this genome)]
Step 1: Octanoyl-[acp] => [Lipoyl-carrier protein E2]-N6-octanoyl-L-lysine. Octanoyl-[acp] + Lipoyl-carrier protein E2 <=> [Lipoyl-carrier protein E2]-N6-octanoyl-L-lysine + Acyl-carrier protein (R12427, EC 2.3.1.181). Catalysed by lipoyl(octanoyl) transferase: lipB (PSAL_002880).
Step 2: [Lipoyl-carrier protein E2]-N6-octanoyl-L-lysine => Enzyme N6-(dihydrolipoyl)lysine. [Lipoyl-carrier protein E2]-N6-octanoyl-L-lysine + [Fe-S] cluster scaffold protein carrying a [4Fe-4S]2+ cluster + 2 S-Adenosyl-L-methionine + 2 Reduced [2Fe-2S] ferredoxin + 8 H+ <=> Enzyme N6-(dihydrolipoyl)lysine + [Fe-S] cluster scaffold protein + 2 Hydrogen sulfide + 4 Fe2+ + 2 L-Methionine + 2 5'-Deoxyadenosine + 2 Oxidized [2Fe-2S] ferredoxin (R12423, EC 2.8.1.8). Catalysed by lipoyl synthase: lipA (PSAL_010050).
Step 3: From the substrate of step 1: Octanoyl-[acp] => [Glycine cleavage system H]-N6-octanoyl-L-lysine. Octanoyl-[acp] + Glycine cleavage system H <=> [Glycine cleavage system H]-N6-octanoyl-L-lysine + Acyl-carrier protein (R12428, EC 2.3.1.181). Catalysed by lipoyl(octanoyl) transferase: lipB.
Step 4: [Glycine cleavage system H]-N6-octanoyl-L-lysine => Dihydrolipoylprotein. [Glycine cleavage system H]-N6-octanoyl-L-lysine + [Fe-S] cluster scaffold protein carrying a [4Fe-4S]2+ cluster + 2 S-Adenosyl-L-methionine + 2 Reduced [2Fe-2S] ferredoxin + 8 H+ <=> Dihydrolipoylprotein + [Fe-S] cluster scaffold protein + 2 Hydrogen sulfide + 4 Fe2+ + 2 L-Methionine + 2 5'-Deoxyadenosine + 2 Oxidized [2Fe-2S] ferredoxin (R12424, EC 2.8.1.8). Catalysed by lipoyl synthase: lipA.

[Glycine cleavage system (module M00621, complete in this genome)]
Step 1: Glycine + Lipoylprotein <=> [Protein]-S8-aminomethyldihydrolipoyllysine + CO2 (R03425, EC 1.4.4.2). Catalysed by glycine cleavage system P protein (glycine dehydrogenase): gcvP (PSAL_022100).
Step 2: [Protein]-S8-aminomethyldihydrolipoyllysine + Tetrahydrofolate <=> Dihydrolipoylprotein + 5,10-Methylenetetrahydrofolate + Ammonia (R04125, EC 2.1.2.10). Catalysed by glycine cleavage system T protein (aminomethyltransferase): gcvT (PSAL_022120).
Step 3: Dihydrolipoylprotein <=> Lipoylprotein. Dihydrolipoylprotein + NAD+ <=> Lipoylprotein + NADH + H+ (R03815, EC 1.8.1.4). Catalysed by dihydrolipoyl dehydrogenase: lpd, lpd3.
Step 4: From the substrate of step 2: Glycine + Tetrahydrofolate => Ammonia + 5,10-Methylenetetrahydrofolate. Glycine + Tetrahydrofolate + NAD+ <=> 5,10-Methylenetetrahydrofolate + Ammonia + CO2 + NADH + H+ (R01221, EC 1.4.1.27). Catalysed by glycine cleavage system P protein (glycine dehydrogenase): gcvP; dihydrolipoyl dehydrogenase: lpd, lpd3; glycine cleavage system T protein (aminomethyltransferase): gcvT; glycine cleavage system H protein: gcvH (PSAL_022110).

[Further reactions]
- 2-Oxoglutarate + Thiamin diphosphate => 3-Carboxy-1-hydroxypropyl-ThPP. 2-Oxoglutarate + Thiamin diphosphate <=> 3-Carboxy-1-hydroxypropyl-ThPP + CO2 (R00621, EC 1.2.4.2). Catalysed by 2-oxoglutarate dehydrogenase E1 component: sucA (PSAL_019100).
- 3-Carboxy-1-hydroxypropyl-ThPP + Enzyme N6-(lipoyl)lysine <=> [Dihydrolipoyllysine-residue succinyltransferase] S-succinyldihydrolipoyllysine + Thiamin diphosphate (R03316, EC 1.2.4.2). Catalysed by 2-oxoglutarate dehydrogenase E1 component: sucA.
- [Dihydrolipoyllysine-residue succinyltransferase] S-glutaryldihydrolipoyllysine => Enzyme N6-(dihydrolipoyl)lysine + Glutaryl-CoA. Glutaryl-CoA + Enzyme N6-(dihydrolipoyl)lysine <=> CoA + [Dihydrolipoyllysine-residue succinyltransferase] S-glutaryldihydrolipoyllysine (R02571, EC 2.3.1.61). Catalysed by 2-oxoglutarate dehydrogenase E2 component (dihydrolipoamide succinyltransferase): PSAL_019110.
- [Dihydrolipoyllysine-residue succinyltransferase] S-succinyldihydrolipoyllysine => Succinyl-CoA + Enzyme N6-(dihydrolipoyl)lysine. Succinyl-CoA + Enzyme N6-(dihydrolipoyl)lysine <=> CoA + [Dihydrolipoyllysine-residue succinyltransferase] S-succinyldihydrolipoyllysine (R02570, EC 2.3.1.61). Catalysed by 2-oxoglutarate dehydrogenase E2 component (dihydrolipoamide succinyltransferase): PSAL_019110.

[Modules complete in this genome]
- Glycine cleavage system (M00621)
- Pyruvate oxidation, pyruvate => acetyl-CoA (M00307)
- Lipoic acid biosynthesis, plants and bacteria, octanoyl-ACP => dihydrolipoyl-E2/H (M00881)
